Propanoate degradation in Serinibacter arcticus

Class: Organic acid metabolism. Proteins placed by automatic annotation (unreviewed entries).

Member: aconitate hydratase (EC 4.2.1.3). Genes: acnA (C8046_03075, A0A2U1ZS72), SERN_2397 (A0A4Z1DYW9)
  citrate = D-threo-isocitrate [RHEA:10336]
Member: 3-isopropylmalate dehydratase (EC 4.2.1.33). Genes: leuC (C8046_00285, A0A2U1ZQW7), leuC (SERN_1863, A0A4Z1DZ62)
  (2R,3S)-3-isopropylmalate = (2S)-2-isopropylmalate [RHEA:32287]
